# beta-Lactam resistance - Candidatus Thiothrix singaporensis
KEGG pathway this01501
Organism: Candidatus Thiothrix singaporensis (Prokaryotes > Bacteria > other Gammaproteobacteria > Thiothrix)
Projected from a reference pathway through KEGG orthologs, so not all of it need apply to this organism.
Class: Human Diseases > Drug resistance: antimicrobial

Interactions and regulation (reference wiring, genes placed by orthology):
Key: -> activation, -| inhibition, => induced expression, =| repressed expression, --- binding, -+- dissociation, ..> indirect effect, -/- lost interaction, ... state change.
blaPSE -| beta-Lactam antibiotics
beta-Lactam antibiotics -| HZT40_12345 [mrcA]; HZT40_11795 [ftsI]; the complex of HZT40_21905 [acrB]/HZT40_05405 [acrB]/HZT40_14095 [acrB] + HZT40_21900 [acrA]/HZT40_05400 [acrA] + HZT40_21655 [tolC]/HZT40_09965 [tolC]
beta-Lactam antibiotics -> HZT40_17310 [ampG]; oppB group (oppB, HZT40_07765 [oppA], HZT40_09615 [oppC], HZT40_04715 [oppF]) (indirect effect)
oppB group -> nagZ (indirect effect)
HZT40_17310 [ampG] -> nagZ (indirect effect)

Genes:
HZT40_17310: MFS transporter [K08218]
nagZ (HZT40_06330): beta-N-acetylhexosaminidase [K01207; EC 3.2.1.52]
HZT40_07765: peptide ABC transporter substrate-binding protein [K15580]
oppB (HZT40_09610): oligopeptide ABC transporter permease OppB [K15581]
HZT40_09615: ABC transporter permease subunit [K15582]
HZT40_04715: ATP-binding cassette domain-containing protein [K10823]
HZT40_21900: efflux RND transporter periplasmic adaptor subunit [K03585]
HZT40_05400: efflux RND transporter periplasmic adaptor subunit [K03585]
HZT40_21905: multidrug efflux RND transporter permease subunit [K18138]
HZT40_05405: efflux RND transporter permease subunit [K18138]
HZT40_14095: efflux RND transporter permease subunit [K18138]
HZT40_21655: TolC family outer membrane protein [K12340]
HZT40_09965: TolC family protein [K12340]
HZT40_12345: PBP1A family penicillin-binding protein [K05366; EC 2.4.99.28, 3.4.16.4]
HZT40_11795: penicillin-binding protein 2 [K03587; EC 3.4.16.4]
blaPSE (HZT40_07745): PSE family carbenicillin-hydrolyzing class A beta-lactamase [K18795; EC 3.5.2.6]
